AMP biosynthesis via salvage pathway in Chryseobacterium aquifrigidense

Class: Purine metabolism. Proteins placed by automatic annotation (unreviewed entries).

Sub-pathway: AMP from ADP
Step 1 of 1: adenylate kinase (EC 2.7.4.3). Genes: adk (FB551_0061, A0A543EFR7)
  AMP + ATP = 2 ADP [RHEA:12973]

Sub-pathway: AMP from adenine
Step 1 of 1: adenine phosphoribosyltransferase (EC 2.4.2.7). Genes: apt (FB551_3425, A0A543EBU1)
  AMP + diphosphate = 5-phospho-alpha-D-ribose 1-diphosphate + adenine [RHEA:16609]
